Tetrahydrofolate biosynthesis in Limnohabitans parvus II-B4

Class: Cofactor biosynthesis. Proteins placed by automatic annotation (unreviewed entries).

Sub-pathway: 7,8-dihydrofolate from 2-amino-4-hydroxy-6-hydroxymethyl-7,8-dihydropteridine diphosphate and 4-aminobenzoate
Step 1 of 2: dihydropteroate synthase (EC 2.5.1.15). Genes: B9Z37_11795 (A0A315E6I3)
  (7,8-dihydropterin-6-yl)methyl diphosphate + 4-aminobenzoate = 7,8-dihydropteroate + diphosphate [RHEA:19949]
Step 2 of 2: tetrahydrofolate synthase (EC 6.3.2.17); dihydrofolate synthase (EC 6.3.2.12). Genes: B9Z37_03010 (A0A315EDN1)
  (6S)-5,6,7,8-tetrahydrofolyl-(gamma-L-Glu)(n) + L-glutamate + ATP = (6S)-5,6,7,8-tetrahydrofolyl-(gamma-L-Glu)(n+1) + ADP + phosphate + H(+) [RHEA:10580]
  7,8-dihydropteroate + L-glutamate + ATP = 7,8-dihydrofolate + ADP + phosphate + H(+) [RHEA:23584]
  10-formyltetrahydrofolyl-(gamma-L-Glu)(n) + L-glutamate + ATP = 10-formyltetrahydrofolyl-(gamma-L-Glu)(n+1) + ADP + phosphate + H(+) [RHEA:51904]
  (6R)-5,10-methylenetetrahydrofolyl-(gamma-L-Glu)(n) + L-glutamate + ATP = (6R)-5,10-methylenetetrahydrofolyl-(gamma-L-Glu)(n+1) + ADP + phosphate + H(+) [RHEA:51912]

Sub-pathway: 5,6,7,8-tetrahydrofolate from 7,8-dihydrofolate
Step 1 of 1: dihydrofolate reductase (EC 1.5.1.3). Genes: B9Z37_11275 (A0A315E6K6)
  (6S)-5,6,7,8-tetrahydrofolate + NADP(+) = 7,8-dihydrofolate + NADPH + H(+) [RHEA:15009]

Not placed at a step:
Other members. Genes: B9Z37_09920 (A0A315E7Q5)
